Lysine biosynthesis - Dietzia kunjamensis
KEGG pathway dkn00300
Organism: Dietzia kunjamensis (Prokaryotes > Bacteria > Actinomycetota > Dietzia)
The steps and any description are KEGG's general ones. This genome's genes are matched to them by orthology.
Class: Metabolism > Amino acid metabolism

## Lysine biosynthesis, succinyl-DAP pathway, aspartate => lysine (module M00016, complete in this genome)
1. L-Aspartate => 4-Phospho-L-aspartate. ATP + L-Aspartate <=> ADP + 4-Phospho-L-aspartate (R00480, EC 2.7.2.4). Catalysed by aspartate kinase: NHB83_01895.
2. 4-Phospho-L-aspartate => L-Aspartate 4-semialdehyde. L-Aspartate 4-semialdehyde + Orthophosphate + NADP+ <=> 4-Phospho-L-aspartate + NADPH + H+ (R02291, EC 1.2.1.11). Catalysed by aspartate-semialdehyde dehydrogenase: NHB83_01905.
3. L-Aspartate 4-semialdehyde => (2S,4S)-4-Hydroxy-2,3,4,5-tetrahydrodipicolinate. L-Aspartate 4-semialdehyde + Pyruvate <=> (2S,4S)-4-Hydroxy-2,3,4,5-tetrahydrodipicolinate + H2O (R10147, EC 4.3.3.7). Catalysed by 4-hydroxy-tetrahydrodipicolinate synthase: dapA (NHB83_08475), dapA (NHB83_15685), NHB83_16555.
4. (2S,4S)-4-Hydroxy-2,3,4,5-tetrahydrodipicolinate => 2,3,4,5-Tetrahydrodipicolinate. 2,3,4,5-Tetrahydrodipicolinate + NAD+ + H2O <=> (2S,4S)-4-Hydroxy-2,3,4,5-tetrahydrodipicolinate + NADH + H+ (R04198, EC 1.17.1.8). Catalysed by 4-hydroxy-tetrahydrodipicolinate reductase: dapB (NHB83_08495). Alternatively: 2,3,4,5-Tetrahydrodipicolinate + NADP+ + H2O <=> (2S,4S)-4-Hydroxy-2,3,4,5-tetrahydrodipicolinate + NADPH + H+ (R04199, EC 1.17.1.8). Catalysed by 4-hydroxy-tetrahydrodipicolinate reductase: dapB.
5. 2,3,4,5-Tetrahydrodipicolinate => N-Succinyl-2-L-amino-6-oxoheptanedioate. Succinyl-CoA + 2,3,4,5-Tetrahydrodipicolinate + H2O <=> CoA + N-Succinyl-2-L-amino-6-oxoheptanedioate (R04365, EC 2.3.1.117). Catalysed by 2,3,4,5-tetrahydropyridine-2,6-dicarboxylate N-succinyltransferase: dapD (NHB83_09490).
6. N-Succinyl-2-L-amino-6-oxoheptanedioate <=> N-Succinyl-LL-2,6-diaminoheptanedioate. N-Succinyl-LL-2,6-diaminoheptanedioate + 2-Oxoglutarate <=> N-Succinyl-2-L-amino-6-oxoheptanedioate + L-Glutamate (R04475, EC 2.6.1.17). Catalysed by acetylornithine/N-succinyldiaminopimelate aminotransferase: NHB83_06830; N-succinyldiaminopimelate aminotransferase: NHB83_15445.
7. N-Succinyl-LL-2,6-diaminoheptanedioate => LL-2,6-Diaminoheptanedioate. N-Succinyl-LL-2,6-diaminoheptanedioate + H2O <=> Succinate + LL-2,6-Diaminoheptanedioate (R02734, EC 3.5.1.18). Catalysed by succinyl-diaminopimelate desuccinylase: dapE (NHB83_09485).
8. LL-2,6-Diaminoheptanedioate <=> meso-2,6-Diaminoheptanedioate (R02735, EC 5.1.1.7). Catalysed by diaminopimelate epimerase: dapF (NHB83_08380).
9. meso-2,6-Diaminoheptanedioate => L-Lysine. meso-2,6-Diaminoheptanedioate <=> L-Lysine + CO2 (R00451, EC 4.1.1.20). Catalysed by diaminopimelate decarboxylase: lysA (NHB83_09285).

## Further reactions
* meso-2,6-Diaminoheptanedioate => UDP-N-acetylmuramoyl-L-alanyl-gamma-D-glutamyl-meso-2,6-diaminopimelate. ATP + UDP-N-acetylmuramoyl-L-alanyl-D-glutamate + meso-2,6-Diaminoheptanedioate <=> ADP + Orthophosphate + UDP-N-acetylmuramoyl-L-alanyl-gamma-D-glutamyl-meso-2,6-diaminopimelate (R02788, EC 6.3.2.13). Catalysed by UDP-N-acetylmuramoyl-L-alanyl-D-glutamate--2,6-diaminopimelate ligase: NHB83_06200.
* UDP-N-acetylmuramoyl-L-alanyl-gamma-D-glutamyl-meso-2,6-diaminopimelate => UDP-N-acetylmuramoyl-L-alanyl-D-glutamyl-6-carboxy-L-lysyl-D-alanyl-D-alanine. ATP + UDP-N-acetylmuramoyl-L-alanyl-gamma-D-glutamyl-meso-2,6-diaminopimelate + D-Alanyl-D-alanine <=> ADP + Orthophosphate + UDP-N-acetylmuramoyl-L-alanyl-D-glutamyl-6-carboxy-L-lysyl-D-alanyl-D-alanine (R04617, EC 6.3.2.10). Catalysed by UDP-N-acetylmuramoyl-tripeptide--D-alanyl-D-alanine ligase: NHB83_06205.
* L-Homoserine <=> L-Aspartate 4-semialdehyde. L-Homoserine + NAD+ <=> L-Aspartate 4-semialdehyde + NADH + H+ (R01773, EC 1.1.1.3). Catalysed by homoserine dehydrogenase: NHB83_09280.
* L-Homoserine <=> L-Aspartate 4-semialdehyde. L-Homoserine + NADP+ <=> L-Aspartate 4-semialdehyde + NADPH + H+ (R01775, EC 1.1.1.3). Catalysed by homoserine dehydrogenase: NHB83_09280.

## Modules complete in this genome
* Lysine biosynthesis, succinyl-DAP pathway, aspartate => lysine (M00016)
